Organism: Thiorhodococcus drewsii AZ1. Proteins placed by automatic annotation (unreviewed entries).

Sub-pathway: L-methionine from S-methyl-5-thio-alpha-D-ribose 1-phosphate
Step 1 of 6: S-methyl-5-thioribose-1-phosphate isomerase (EC 5.3.1.23). Genes: mtnA (ThidrDRAFT_0054, G2DVZ3)
  5-(methylsulfanyl)-alpha-D-ribose 1-phosphate = 5-(methylsulfanyl)-D-ribulose 1-phosphate [RHEA:19989]
  5-deoxy-alpha-D-ribose 1-phosphate = 5-deoxy-D-ribulose 1-phosphate [RHEA:61296]

Pathway: L-methionine biosynthesis via salvage pathway (amino-acid biosynthesis) in Thiorhodococcus drewsii AZ1.
